Motor proteins - Gambusia affinis (western mosquitofish)
KEGG pathway gaf04814
Organism: Gambusia affinis (western mosquitofish) (Eukaryotes > Animals > Fishes > other Teleostei)
Genes are placed on KEGG's reference pathway by orthology. The organism may not use every step.
Class: Cellular Processes > Cell motility

[Genes]
  122820199: dynactin subunit 1-like isoform X1 [K04648]
  dctn1b (122846072): dynactin subunit 1 isoform X1 [K04648]
  actb2 (122822212): actin, cytoplasmic 2 [K05692]
  122828554: actin, cytoplasmic 1-like [K05692]
  122828783: actin, cytoplasmic 1-like [K05692]
  actb1 (122828983): actin, cytoplasmic 1 [K05692]
  myl1 (122839357): myosin light chain 1 [K05738]
  122832148: troponin C, slow skeletal and cardiac muscles [K05865]
  tnnc1a (122832990): troponin C, slow skeletal and cardiac muscles [K05865]
  122819404: tubulin alpha-1B chain-like [K07374]
  122826954: tubulin alpha chain-like [K07374]
  122827376: tubulin alpha chain-like [K07374]
  122833939: tubulin alpha-1B chain [K07374]
  122835662: tubulin alpha-1A chain [K07374]
  tuba1c (122835670): tubulin alpha-1C chain [K07374]
  122835677: tubulin alpha-1C chain-like [K07374]
  tuba5 (122838713): tubulin alpha 5 [K07374]
  122838885: tubulin alpha-1C chain-like [K07374]
  122839106: tubulin alpha-1B chain-like [K07374]
  122839130: tubulin alpha chain-like [K07374]
  122839131: tubulin alpha-1B chain-like [K07374]
  122839132: tubulin alpha-1B chain-like [K07374]
  122840171: tubulin alpha chain-like [K07374]
  122840340: tubulin alpha chain [K07374]
  122840341: tubulin alpha chain-like isoform X1 [K07374]
  122821906: tubulin beta-4B chain-like [K07375]
  122827714: tubulin beta-1 chain [K07375]
  122828371: tubulin beta-4B chain-like [K07375]
  122829694: tubulin beta-4B chain-like [K07375]
  tubb5 (122830972): tubulin beta-5 chain [K07375]
  122832669: tubulin beta-4B chain-like [K07375]
  122832670: tubulin beta chain-like [K07375]
  tubb1 (122833968): tubulin beta-1 chain [K07375]
  122834380: tubulin beta-4B chain-like [K07375]
  122841227: tubulin beta chain-like isoform X1 [K07375]
  122841436: tubulin beta-4B chain-like [K07375]
  122844282: tubulin beta chain-like [K07375]
  122846125: tubulin beta-4B chain isoform X1 [K07375]
  myo3a (122824656): myosin-IIIa [K08834; EC 2.7.11.1]
  myo3b (122839664): myosin-IIIb isoform X1 [K08834; EC 2.7.11.1]
  122830909: tropomyosin 3 [K09290]
  tpm3 (122843962): tropomyosin 3 [K09290]
  myl2b (122828833): myosin, light chain 2b, regulatory, cardiac, slow isoform X1 [K10351]
  myl2a (122834448): myosin regulatory light chain 2a [K10351]
  122822008: myosin-11-like [K10352]
  122822078: myosin-9-like isoform X1 [K10352]
  122822120: myosin-10 isoform X1 [K10352]
  myh11a (122829250): myosin-11a isoform X1 [K10352]
  122830229: myosin-9-like [K10352]
  122830232: myosin-10-like isoform X1 [K10352]
  myo1d (122823514): unconventional myosin-Id [K10356]
  myo1ha (122828874): unconventional myosin-Ih isoform X1 [K10356]
  myo1eb (122830883): myosin IEb isoform X1 [K10356]
  122832220: unconventional myosin-Ic-like isoform X1 [K10356]
  myo1f (122839168): unconventional myosin-If isoform X1 [K10356]
  myo1b (122840350): unconventional myosin-Ib isoform X1 [K10356]
  myo1ea (122843769): unconventional myosin-Ie isoform X1 [K10356]
  myo1g (122843784): unconventional myosin-Ig [K10356]
  122844627: unconventional myosin-Ic-like isoform X1 [K10356]
  myo1hb (122847172): unconventional myosin-Ih [K10356]
  myo5b (122819372): unconventional myosin-Vb isoform X1 [K10357]
  myo5aa (122819788): unconventional myosin-Va isoform X1 [K10357]
  122835359: unconventional myosin-Va-like [K10357]
  myo5c (122835360): unconventional myosin-Vc isoform X1 [K10357]
  si:dkey-110c1.10 (122839024): unconventional myosin-Va isoform X1 [K10357]
  myo6a (122825299): myosin VIa isoform X1 [K10358]
  myo6b (122845888): myosin VIb isoform X1 [K10358]
  myo7aa (122832168): LOW QUALITY PROTEIN: myosin VIIAa [K10359]
  122844931: unconventional myosin-VIIa-like isoform X1 [K10359]
  myo9bl (122838628): unconventional myosin-IXb isoform X1 [K10360]
  myo9aa (122840864): unconventional myosin-IXAa isoform X1 [K10360]
  myo15aa (122822260): unconventional myosin-XV [K10361]
  myo15b (122822901): unconventional myosin-XVB [K10361]
  myo15ab (122828990): unconventional myosin-XV isoform X1 [K10361]
  myo18ab (122832550): unconventional myosin-XVIIIa isoform X1 [K10362]
  122844956: unconventional myosin-XVIIIa-like isoform X1 [K10362]
  122847234: unconventional myosin-XVIIIb-like isoform X1 [K10362]
  capza1b (122824426): F-actin-capping protein subunit alpha-1b [K10364]
  122836078: F-actin-capping protein subunit alpha-2 [K10364]
  capzb (122834609): F-actin-capping protein subunit beta isoform X1 [K10365]
  tnni1d (122826654): troponin I, slow skeletal muscle [K10371]
  tnni1b (122833482): troponin I, slow skeletal muscle [K10371]
  122835779: troponin I, slow skeletal muscle [K10371]
  122835780: troponin I, slow skeletal muscle [K10371]
  122835781: troponin I, slow skeletal muscle [K10371]
  tnni4b.2 (122835783): troponin I, slow skeletal muscle [K10371]
  tnni1a (122838276): troponin I, slow skeletal muscle [K10371]
  tnnt1 (122821362): troponin T, slow skeletal muscle [K10372]
  122823596: troponin T, slow skeletal muscle [K10372]
  122822920: tropomyosin alpha-1 chain isoform X1 [K10373]
  tpm1 (122835292): tropomyosin alpha-1 chain isoform X1 [K10373]
  tpm2 (122846748): tropomyosin 2 [K10374]
  tpm4a (122838506): tropomyosin 4 [K10375]
  tpm4b (122840614): tropomyosin 4 [K10375]
  tubg1 (122821800): tubulin gamma-1 chain [K10389]
  tubd1 (122833318): tubulin delta chain [K10390]
  tube1 (122824834): tubulin epsilon chain [K10391]
  kif1ca (122820873): kinesin family member 1 [K10392]
  kif1b (122834458): kinesin family member 1 [K10392]
  kif1aa (122838185): kinesin family member 1 [K10392]
  kif1ab (122841150): kinesin family member 1 [K10392]
  122819737: kinesin-like protein KIF2A [K10393]
  kif2a (122828426): kinesin-like protein KIF2A isoform X1 [K10393]
  122828751: kinesin heavy chain-like [K10393]
  kif2c (122840829): kinesin-like protein KIF2C isoform X1 [K10393]
  kif3a (122837380): kinesin family member 3A [K10394]
  kif4 (122844328): kinesin family member 4 [K10395]
  122824164: kinesin-1 heavy chain-like [K10396; EC 5.6.1.3]
  122826992: kinesin heavy chain-like [K10396; EC 5.6.1.3]
  kif5ab (122834464): kinesin heavy chain isoform X1 [K10396; EC 5.6.1.3]
  kif5aa (122839933): kinesin family member 5Aa [K10396; EC 5.6.1.3]
  122840137: kinesin heavy chain-like [K10396; EC 5.6.1.3]
  122841285: kinesin-1 heavy chain [K10396; EC 5.6.1.3]
  kif6 (122845625): kinesin family member 6/9 [K10397]
  kif11 (122842790): kinesin-like protein KIF11 isoform X1 [K10398]
  kif15 (122846588): kinesin family member 15 [K10400]
  kif18a (122822259): kinesin family member 18A [K10401]
  122823271: kinesin-like protein KIF20A isoform X1 [K10402]
  zgc:56231 (122824248): kinesin-like protein KIF20A [K10402]
  kif20ba (122842784): kinesin-like protein KIF20B isoform X1 [K10402]
  kif20a (122844947): kinesin-like protein KIF20A [K10402]
  kif22 (122823523): kinesin family member 22 [K10403]
  kif26ba (122819356): kinesin family member 26 [K10404]
  kif26bb (122825367): kinesin family member 26 [K10404]
  kif26aa (122825629): kinesin family member 26 [K10404]
  kif26ab (122846357): kinesin family member 26 [K10404]
  122843547: carboxy-terminal kinesin 2-like [K10405; EC 5.6.1.4]
  kifc1 (122844031): LOW QUALITY PROTEIN: kinesin-like protein KIFC1 [K10405; EC 5.6.1.4]
  kifc3 (122823605): kinesin family member C2/C3 [K10406]
  kifl (122827884): kinesin family member C2/C3 [K10406]
  si:ch211-257p13.3 (122831470): kinesin family member C2/C3 [K10406]
  klc2 (122820137): kinesin light chain [K10407]
  klc3 (122832883): kinesin light chain [K10407]
  klc1b (122843061): kinesin light chain [K10407]
  klc1a (122846101): kinesin light chain [K10407]
  dnah2 (122820207): dynein axonemal heavy chain [K10408]
  dnah9 (122823150): dynein axonemal heavy chain [K10408]
  dnah10 (122828087): dynein axonemal heavy chain [K10408]
  dnah5 (122831187): dynein axonemal heavy chain [K10408]
  si:dkey-233k19.3 (122831416): dynein axonemal heavy chain [K10408]
  dnah12 (122833065): dynein axonemal heavy chain [K10408]
  dnah1 (122834341): dynein axonemal heavy chain [K10408]
  122838423: dynein axonemal heavy chain [K10408]
  dnah7 (122840250): dynein axonemal heavy chain [K10408]
  dnah9l (122841173): dynein axonemal heavy chain [K10408]
  dnah3 (122843243): dynein axonemal heavy chain [K10408]
  dnai1.2 (122834440): dynein axonemal intermediate chain 1 [K10409]
  dnali1 (122831689): dynein axonemal light intermediate chain 1 [K10410]
  dnal1 (122843658): dynein axonemal light chain 1 [K10411]
  122830303: dynein axonemal light chain 4 [K10412]
  dync1h1 (122846467): cytoplasmic dynein 1 heavy chain 1 isoform X1 [K10413]
  dync2h1 (122832108): cytoplasmic dynein 2 heavy chain 1 isoform X1 [K10414]
  dync1i2a (122840316): dynein, cytoplasmic 1, intermediate chain 2a [K10415]
  122841563: dynein, cytoplasmic 1, intermediate chain 2a-like isoform X1 [K10415]
  dync1i1a (122843261): cytoplasmic dynein 1 intermediate chain 1 isoform X1 [K10415]
  dync1li2 (122822514): cytoplasmic dynein 1 light intermediate chain 2 isoform X1 [K10416]
  dync1li1 (122843563): cytoplasmic dynein 1 light intermediate chain 1 [K10416]
  dync2li1 (122842073): cytoplasmic dynein 2 light intermediate chain 1 isoform X1 [K10417]
  dynll1 (122826519): dynein light chain LC8-type [K10418]
  dynll2a (122833155): dynein light chain LC8-type [K10418]
  dynll2b (122844402): dynein light chain LC8-type [K10418]
  122834249: dynein light chain roadblock-type 1-like [K10419]
  122834252: dynein light chain roadblock-type 1 [K10419]
  122835909: dynein light chain roadblock-type 2-like [K10419]
  dynlt1b (122825859): dynein light chain Tctex-type 1 [K10420]
  dctn2 (122833412): dynactin subunit 2 isoform X1 [K10424]
  dctn3 (122831206): dynactin subunit 3 [K10425]
  dctn4 (122837333): dynactin subunit 4 [K10426]
  dctn5 (122822277): dynactin subunit 5 [K10427]
  122820241: dynactin subunit 6-like [K10428]
  122830113: dynactin subunit 6-like [K10428]
  dnai2b (122843855): dynein axonemal intermediate chain 2 [K11143]
  122826314: LOW QUALITY PROTEIN: centromere-associated protein E-like [K11498]
  122826316: centromere-associated protein E-like isoform X1 [K11498]
  122836753: troponin C, skeletal muscle [K12042]
  122836769: troponin C, skeletal muscle [K12042]
  tnnc2.1 (122840389): troponin C, skeletal muscle [K12042]
  tnnc2.2 (122840407): troponin C, skeletal muscle [K12042]
  122836056: troponin I, fast skeletal muscle-like [K12043]
  122836058: troponin I, fast skeletal muscle-like [K12043]
  tnnt2c (122826307): troponin T, cardiac muscle [K12045]
  tnnt2e (122826349): troponin T, cardiac muscle [K12045]
  tnnt2a (122828078): troponin T, cardiac muscle [K12045]
  tnnt2b (122833480): troponin T, cardiac muscle [K12045]
  tnnt2d (122835776): troponin T, cardiac muscle [K12045]
  acta2 (122823402): actin, aortic smooth muscle [K12313]
  actc1a (122824882): actin, alpha cardiac muscle 1a [K12314]
  acta1b (122842308): actin alpha 1, skeletal muscle b [K12314]
  122846001: actin, alpha cardiac muscle 1-like [K12314]
  122846687: actin, alpha cardiac muscle-like [K12314]
  myo10l3 (122840360): myosin X [K12559]
  myo10 (122841777): myosin X [K12559]
  myo10l1 (122846271): myosin X [K12559]
  myl13 (122841307): myosin, light chain 13 [K12749]
  122819664: myosin light chain 4-like [K12750]
  myl6 (122834739): myosin light polypeptide 6 [K12751]
  122838026: myosin light polypeptide 6 isoform X1 [K12751]
  myl7 (122828873): myosin regulatory light chain 7 [K12754]
  myl9b (122833784): myosin regulatory light polypeptide 9b [K12755]
  myl12.1 (122824078): myosin, light chain 12, genome duplicate 1 [K12757]
  myl12.2 (122841850): myosin, light chain 12, genome duplicate 2 [K12757]
  mylpfa (122821676): myosin light chain, phosphorylatable, fast skeletal muscle a [K12758]
  mylpfb (122823549): myosin light chain, phosphorylatable, fast skeletal muscle b isoform X1 [K12758]
  stard9 (122845774): stAR-related lipid transfer protein 9 isoform X1 [K16491]
  hook3 (122847222): protein Hook homolog 3 isoform X1 [K16536]
  actr1b (122846753): actin related protein 1B [K16575]
  actr10 (122824983): actin-related protein 10 [K16576]
  bicdl1 (122827702): BICD family-like cargo adapter 1 isoform X1 [K16756]
  si:ch211-235m3.5 (122833181): LOW QUALITY PROTEIN: BICD family-like cargo adapter 1 [K16756]
  bicdl2 (122844425): BICD family-like cargo adapter 2 isoform X1 [K16756]
  122820606: kinesin-like protein KIF23 [K17387]
  kif23 (122835986): kinesin-like protein KIF23 isoform X1 [K17387]
  myo16 (122839413): unconventional myosin-XVI isoform X1 [K17481]
  122841480: myosin-7-like [K17751]
  kif13ba (122820953): kinesin family member 13 [K17914]
  122825384: kinesin family member 13 [K17914]
  kif13a (122831456): kinesin family member 13 [K17914]
  kif14 (122838827): kinesin family member 14 [K17915]
  kif16ba (122828921): kinesin family member 16B [K17916]
  kif16bb (122842950): kinesin family member 16B [K17916]
  kif7 (122843182): kinesin family member 7 [K18806]
  kif3b (122838003): kinesin family member 3B [K20196]
  122825124: kinesin family member 3C [K20197]
  kif3cb (122845965): kinesin family member 3C [K20197]
  kif17 (122834217): kinesin family member 17 [K20198]
  myo7ba (122838278): unconventional myosin-VIIb isoform X1 [K21868]
  122840654: unconventional myosin-VIIa-like [K21868]
  122826491: kinesin-like protein KIF21A isoform X1 [K24185]
  kif21b (122833657): kinesin-like protein KIF21B isoform X1 [K24185]
  kif21a (122835343): kinesin-like protein KIF21A isoform X1 [K24185]
  122828706: kinesin family member 27 [K24186]
  122834520: myosin heavy chain, fast skeletal muscle-like [K24220]
  dnai3 (122838915): dynein axonemal intermediate chain 3 [K24722]
  122835963: dynein axonemal intermediate chain 4 [K24723]
  dnai4 (122840760): dynein axonemal intermediate chain 4 [K24723]
  kifap3a (122838056): kinesin-associated protein 3 [K25388]
  122841112: kinesin-associated protein 3 [K25388]
  122840629: dynein light chain Tctex-type 5 [K25421]
  122845219: myosin XIX [K25838]
  kif19 (122822837): kinesin family member 19 [K26157]
